1,6-anhydro-N-acetylmuramate degradation in Thiopseudomonas denitrificans

Class: Amino-sugar metabolism. Proteins placed by automatic annotation (unreviewed entries).

Member: anhydro-N-acetylmuramic acid kinase (EC 2.7.1.170). Genes: anmK (DFQ45_11834, A0A4R6TV23)
  1,6-anhydro-N-acetyl-beta-muramate + ATP + H2O = N-acetyl-D-muramate 6-phosphate + ADP + H(+) [RHEA:24952]
